MapMan bin: Protein homeostasis > ubiquitin-proteasome system > 26S proteasome > 19S regulatory particle > non-ATPase components > regulatory component RPN2
Species: Setaria italica
Database: MapMan bin assignment (PLAZA 5.0)
Identifier: 19.2.5.2.2.2
Parent bin: Protein homeostasis > ubiquitin-proteasome system > 26S proteasome > 19S regulatory particle > non-ATPase components

Genes assigned to this bin (2):
- Seita.6G022000
- Seita.7G231100
